Organism: Caulochytrium protostelioides. Proteins placed by automatic annotation (unreviewed entries).

Sub-pathway: isopentenyl diphosphate from (R)-mevalonate
Step 1 of 3: mevalonate kinase (EC 2.7.1.36). Genes: CXG81DRAFT_10797 (A0A4P9XAM5)
  (R)-mevalonate + ATP = (R)-5-phosphomevalonate + ADP + H(+) [RHEA:17065]
Step 2 of 3: phosphomevalonate kinase (EC 2.7.4.2). Genes: CXG81DRAFT_28553 (A0A4P9WV93)
  (R)-5-phosphomevalonate + ATP = (R)-5-diphosphomevalonate + ADP [RHEA:16341]

Not placed at a step:
Other members. Genes: CXG81DRAFT_7108 (A0A4P9X6R3)

Pathway: isopentenyl diphosphate biosynthesis via mevalonate pathway (isoprenoid biosynthesis) in Caulochytrium protostelioides.
